# Cell cycle organisation > mitosis and meiosis > meiotic recombination > DNA strand exchange > RAD51c-XRCC3 accessory DSB repair heterodimer

Organism: Olea europaea
Source: MapMan bin assignment (PLAZA 5.0)

Cell cycle organisation > mitosis and meiosis > meiotic recombination > DNA strand exchange > RAD51c-XRCC3 accessory DSB repair heterodimer > component RAD51C (1):
Oeu005800.1

Cell cycle organisation > mitosis and meiosis > meiotic recombination > DNA strand exchange > RAD51c-XRCC3 accessory DSB repair heterodimer > component XRCC3 (2):
Oeu056514.1, Oeu002544.1

Identifier: 13.3.5.4.3
Parent bin: Cell cycle organisation > mitosis and meiosis > meiotic recombination > DNA strand exchange
Child terms with annotated genes: Cell cycle organisation > mitosis and meiosis > meiotic recombination > DNA strand exchange > RAD51c-XRCC3 accessory DSB repair heterodimer > component RAD51C (1); Cell cycle organisation > mitosis and meiosis > meiotic recombination > DNA strand exchange > RAD51c-XRCC3 accessory DSB repair heterodimer > component XRCC3 (2)
